Dimethylallyl diphosphate biosynthesis in Aquiflexum balticum DSM 16537

Class: Isoprenoid biosynthesis. Proteins placed by automatic annotation (unreviewed entries).

Sub-pathway: dimethylallyl diphosphate from (2E)-4-hydroxy-3-methylbutenyl diphosphate
Step 1 of 1: 4-hydroxy-3-methylbut-2-enyl diphosphate reductase (EC 1.17.7.4). Genes: ispH (SAMN00777080_1477, A0A1W2H2R9), ispH (SAMN00777080_1719, A0A1W2H3C9)
  dimethylallyl diphosphate + 2 oxidized [2Fe-2S]-[ferredoxin] + H2O = (2E)-4-hydroxy-3-methylbut-2-enyl diphosphate + 2 reduced [2Fe-2S]-[ferredoxin] + 2 H(+) [RHEA:24825]
  isopentenyl diphosphate + 2 oxidized [2Fe-2S]-[ferredoxin] + H2O = (2E)-4-hydroxy-3-methylbut-2-enyl diphosphate + 2 reduced [2Fe-2S]-[ferredoxin] + 2 H(+) [RHEA:24488]
